Gorai.008G132000 targets
Gossypium raimondii, PlantRegMap

Method: promoter scan with the factor's binding motif, no further support

Genes with the motif in their promoter (199):
Gorai.001G210300, Gorai.007G257300, Gorai.010G034700, Gorai.012G069000, Gorai.004G072800, Gorai.008G133300, Gorai.004G230500, Gorai.005G026700, Gorai.009G036000, Gorai.007G088800, Gorai.002G085600, Gorai.001G065400, Gorai.012G014100, Gorai.013G225400, Gorai.006G177800, Gorai.006G080600, Gorai.011G220800, Gorai.009G310200, Gorai.009G183800, Gorai.011G038100, Gorai.001G224800, Gorai.005G036200, Gorai.006G168000, Gorai.001G231000, Gorai.009G057200,
Gorai.009G085900, Gorai.007G032500, Gorai.010G116600, Gorai.001G213800, Gorai.001G052800, Gorai.007G121300, Gorai.005G263200, Gorai.010G068100, Gorai.010G154700, Gorai.005G167700, Gorai.010G016500, Gorai.009G367100, Gorai.007G125600, Gorai.007G147300, Gorai.007G090900, Gorai.001G128900, Gorai.013G017800, Gorai.011G082900, Gorai.001G222800, Gorai.013G122900, Gorai.003G124300, Gorai.007G300100, Gorai.004G165800, Gorai.012G147200, Gorai.008G053200,
Gorai.009G082500, Gorai.002G197100, Gorai.004G126700, Gorai.008G055200, Gorai.006G138100, Gorai.002G057300, Gorai.007G196900, Gorai.001G244000, Gorai.011G018000, Gorai.007G301200, Gorai.002G256700, Gorai.009G378000, Gorai.003G106500, Gorai.006G226900, Gorai.007G133000, Gorai.011G200300, Gorai.001G096500, Gorai.008G179300, Gorai.005G105600, Gorai.008G265100, Gorai.011G114100, Gorai.008G220600, Gorai.013G089900, Gorai.008G193900, Gorai.003G084800,
Gorai.007G315600, Gorai.012G125400, Gorai.004G256800, Gorai.004G150200, Gorai.005G027900, Gorai.013G171000, Gorai.001G190600, Gorai.007G174400, Gorai.007G259200, Gorai.006G131900, Gorai.004G121500, Gorai.003G063600, Gorai.007G098700, Gorai.013G087000, Gorai.002G244000, Gorai.006G168400, Gorai.001G250900, Gorai.010G200200, Gorai.010G176000, Gorai.001G265800, Gorai.012G083600, Gorai.004G065500, Gorai.007G022400, Gorai.002G003900, Gorai.001G210700,
Gorai.001G046200, Gorai.007G202500, Gorai.012G001000, Gorai.010G199900, Gorai.007G129100, Gorai.009G259600, Gorai.011G100600, Gorai.011G071100, Gorai.008G173000, Gorai.013G188400, Gorai.006G064800, Gorai.009G368300, Gorai.013G151600, Gorai.013G072600, Gorai.012G024600, Gorai.007G118500, Gorai.011G166400, Gorai.002G036300, Gorai.012G089200, Gorai.013G166300, Gorai.009G032900, Gorai.010G138800, Gorai.010G229500, Gorai.007G035500, Gorai.004G047800,
Gorai.005G140300, Gorai.004G139900, Gorai.007G304100, Gorai.011G128000, Gorai.008G166500, Gorai.001G210100, Gorai.006G000100, Gorai.011G099600, Gorai.001G212200, Gorai.011G078800, Gorai.002G048900, Gorai.007G213100, Gorai.002G216400, Gorai.009G075200, Gorai.013G073100, Gorai.004G281800, Gorai.008G148900, Gorai.012G029900, Gorai.010G016400, Gorai.007G011300, Gorai.011G279100, Gorai.007G163600, Gorai.009G271100, Gorai.013G039900, Gorai.002G083700,
Gorai.003G107600, Gorai.006G001800, Gorai.005G205100, Gorai.005G184900, Gorai.004G287000, Gorai.013G106700, Gorai.011G168400, Gorai.009G419200, Gorai.012G148500, Gorai.002G021400, Gorai.006G062100, Gorai.011G246000, Gorai.011G122000, Gorai.007G342100, Gorai.008G265400, Gorai.006G026900, Gorai.011G184200, Gorai.008G062100, Gorai.003G116600, Gorai.013G086600, Gorai.006G015300, Gorai.013G037200, Gorai.013G035700, Gorai.007G086900, Gorai.006G157700,
Gorai.004G130400, Gorai.013G170500, Gorai.013G041100, Gorai.009G356200, Gorai.003G104400, Gorai.005G143800, Gorai.010G075200, Gorai.006G079500, Gorai.003G107700, Gorai.007G325500, Gorai.013G156400, Gorai.011G114000, Gorai.001G217600, Gorai.005G151800, Gorai.007G040600, Gorai.008G121100, Gorai.001G079700, Gorai.007G139400, Gorai.003G123600, Gorai.012G015300, Gorai.006G126600, Gorai.008G279000, Gorai.002G197000, Gorai.011G164500
